Organism: Quercus suber
Source: CorkoakCyc enzyme list, placed on PMN pathways by enzyme name (computationally predicted pathway/genome database)

Steps:
1. dehydroascorbate + 2 glutathione => L-ascorbate + glutathione disulfide (EC 1.8.5.1)
   enzyme: dehydroascorbate reductase, encoded by LOC112002186, LOC112016388, LOC111994225, LOC111994226, LOC111995352, LOC112011545, LOC112035702, LOC112014298
   follows step 4
2. 2 L-ascorbate + hydrogen peroxide + 2 H+ => 2 monodehydroascorbate radical + 2 H2O (EC 1.11.1.11)
   enzyme: L-ascorbate peroxidase, encoded by LOC112016529, LOC112020834, LOC112028339, LOC112010964, LOC112032616, LOC112034268, LOC112035433, LOC112037058, LOC111986906, LOC111986907
   follows step 3
3. H+ + 2 monodehydroascorbate radical + NADPH => 2 L-ascorbate + NADP+ + 2 H+ (EC 1.6.5)
   no enzyme is linked to this step in the database
4. 2 monodehydroascorbate radical => L-ascorbate + dehydroascorbate + 2 H+ (spontaneous)
   follows step 2

Genes (18): LOC112002186, LOC112016388, LOC111994225, LOC111994226, LOC111995352, LOC112011545, LOC112035702, LOC112014298, LOC112016529, LOC112020834, LOC112028339, LOC112010964, LOC112032616, LOC112034268, LOC112035433, LOC112037058, LOC111986906, LOC111986907

This is the pathway ascorbate glutathione cycle

Identifier: PWY-2261
Synonyms: hydrogen peroxide detoxification
Pathway class: Reactive Oxygen Species Degradation
Evidence in the reference record: computational

Summary (from the reference record of this pathway):
Many metabolic processes, including respiration, photosynthetic electron transport and oxidation of glycolate in photorespiration, generate active oxygen species such as singleton oxygen and hydrogen peroxide. The toxic singleton oxygen and hydrogen peroxide can damage membrane lipids and certain enzymes and thus interrupt the cell function. The ascorbate-glutathione cycle scavenges hydrogen peroxide. In this cycle, ascorbate and glutathione are not consumed. They transfer reducing power from NADPH and reduce hydrogen peroxide to H2O. Hydrogen peroxide is reduced to H2O by ascorbate peroxidase using ascorbate, which generates monodehydroascorbate. Monodehydroascorbate is a radical. It can be reduced to ascorbate by monodehydroascorbate reductase. If not reduced rapidly, monodehydroascorbate is disproportionated into ascorbate and dehydroascorbate. Dehydroascorbate is reduced to ascorbate by dehydroascorbate reductase using reduced glutathione as the reducing agent. Oxidized glutathione is in-turn reduced by glutathione reductase using NADPH. The ascorbate-glutathione cycle presents in at least four different subcellular locations including the cytosol, chloroplast, mitochondrion and peroxisome. Studies of the Arabidopsis enzymes of the pathway show that the same set of enzymes, including ascorbate peroxidase, monodehydroascorbate reductase and glutathione reductase, are dual targeted to chloroplast and mitochondrion[PMID 12954611].
